KDO(2)-lipid A biosynthesis in Ehrlichia ruminantium str. Welgevonden

Class: Glycolipid biosynthesis. Proteins placed by automatic annotation (unreviewed entries).

Other members. Genes: acpP (ERWE_CDS_02180, A0A0H3M5G0)
